A KEGG organism pathway
Organism: Prevotella bivia (Prokaryotes > Bacteria > Bacteroidota > Prevotella)
The steps and any description are KEGG's general ones. This genome's genes are matched to them by orthology.

Reactions
  L-Tyrosine <=> 3-(4-Hydroxyphenyl)pyruvate. L-Tyrosine + 2-Oxoglutarate <=> 3-(4-Hydroxyphenyl)pyruvate + L-Glutamate (R00734, EC 2.6.1.1, 2.6.1.9). Catalysed by aspartate aminotransferase: QP022_00210; histidinol-phosphate aminotransferase: hisC (QP022_07340).

The pathway described above: Tyrosine metabolism - Prevotella bivia
KEGG pathway pbiv00350
Class: Metabolism > Amino acid metabolism
